# Thiamine metabolism - Reichenbachiella carrageenanivorans
KEGG pathway rcg00730
Organism: Reichenbachiella carrageenanivorans (Prokaryotes > Bacteria > Bacteroidota > Reichenbachiella)
The steps and any description are KEGG's general ones. This genome's genes are matched to them by orthology.
Class: Metabolism > Metabolism of cofactors and vitamins

Thiamine biosynthesis, prokaryotes, AIR (+ DXP/tyrosine) => TMP/TPP (module M00127, partly present):
Step 1: Sulfur-carrier protein => Adenylyl-[sulfur-carrier protein]. Reaction R07459. No gene is listed for this step.
Step 2: Adenylyl-[sulfur-carrier protein] => Thiocarboxy-[sulfur-carrier protein]. Reaction R07461. No gene is listed for this step.
Step 3: New starting compound: L-Tyrosine => Iminoglycine. L-Tyrosine + S-Adenosyl-L-methionine + Reduced acceptor <=> Iminoglycine + 4-Cresol + 5'-Deoxyadenosine + L-Methionine + Acceptor (R10246, EC 4.1.99.19). Catalysed by 2-iminoacetate synthase: thiH (N7E81_13645).
Step 4: 1-Deoxy-D-xylulose 5-phosphate + Iminoglycine + Thiocarboxy-[sulfur-carrier protein] => 2-[(2R,5Z)-2-Carboxy-4-methylthiazol-5(2H)-ylidene]ethyl phosphate. 1-Deoxy-D-xylulose 5-phosphate + Iminoglycine + Thiocarboxy-[sulfur-carrier protein] <=> 2-[(2R,5Z)-2-Carboxy-4-methylthiazol-5(2H)-ylidene]ethyl phosphate + Sulfur-carrier protein + 2 H2O (R10247, EC 2.8.1.10). Catalysed by thiazole synthase: N7E81_13650.
Step 5: 2-[(2R,5Z)-2-Carboxy-4-methylthiazol-5(2H)-ylidene]ethyl phosphate => 2-(2-Carboxy-4-methylthiazol-5-yl)ethyl phosphate. Reaction R09977. No gene is listed for this step.
Step 6: New starting compound: Aminoimidazole ribotide => 4-Amino-2-methyl-5-(phosphooxymethyl)pyrimidine. Aminoimidazole ribotide + S-Adenosyl-L-methionine <=> 4-Amino-2-methyl-5-(phosphooxymethyl)pyrimidine + 5'-Deoxyadenosine + L-Methionine + Formate + CO (R03472, EC 4.1.99.17). Catalysed by phosphomethylpyrimidine synthase: thiC (N7E81_13670).
Step 7: 4-Amino-2-methyl-5-(phosphooxymethyl)pyrimidine => 4-Amino-5-hydroxymethyl-2-methylpyrimidine diphosphate. ATP + 4-Amino-2-methyl-5-(phosphooxymethyl)pyrimidine <=> ADP + 4-Amino-5-hydroxymethyl-2-methylpyrimidine diphosphate (R04509, EC 2.7.4.7). Catalysed by hydroxymethylpyrimidine/phosphomethylpyrimidine kinase: N7E81_13660.
Step 8: 4-Amino-5-hydroxymethyl-2-methylpyrimidine diphosphate + 2-(2-Carboxy-4-methylthiazol-5-yl)ethyl phosphate => Thiamin monophosphate. 4-Amino-5-hydroxymethyl-2-methylpyrimidine diphosphate + 2-(2-Carboxy-4-methylthiazol-5-yl)ethyl phosphate <=> Thiamin monophosphate + Diphosphate + CO2 (R10712, EC 2.5.1.3). Catalysed by thiamine-phosphate pyrophosphorylase: N7E81_13655, N7E81_13665.
Step 9: Thiamin monophosphate => Thiamin diphosphate. ATP + Thiamin monophosphate <=> ADP + Thiamin diphosphate (R00617, EC 2.7.4.16). Catalysed by thiamine-monophosphate kinase: thiL (N7E81_11765).

Thiamine salvage pathway, HMP/HET => TMP (module M00899, partly present):
Step 1: 5-(2-Hydroxyethyl)-4-methylthiazole => 4-Methyl-5-(2-phosphooxyethyl)thiazole. Reaction R04448. No gene is listed for this step.
Step 2: New starting compound: 4-Amino-5-hydroxymethyl-2-methylpyrimidine => 4-Amino-2-methyl-5-(phosphooxymethyl)pyrimidine. ATP + 4-Amino-5-hydroxymethyl-2-methylpyrimidine <=> ADP + 4-Amino-2-methyl-5-(phosphooxymethyl)pyrimidine (R03471, EC 2.7.1.49). Catalysed by hydroxymethylpyrimidine/phosphomethylpyrimidine kinase: N7E81_13660.
Step 3: 4-Amino-2-methyl-5-(phosphooxymethyl)pyrimidine => 4-Amino-5-hydroxymethyl-2-methylpyrimidine diphosphate. Reaction R04509 (N7E81_13660), as in step 7 of module M00127.
Step 4: 4-Amino-5-hydroxymethyl-2-methylpyrimidine diphosphate + 4-Methyl-5-(2-phosphooxyethyl)thiazole => Thiamin monophosphate. 4-Amino-5-hydroxymethyl-2-methylpyrimidine diphosphate + 4-Methyl-5-(2-phosphooxyethyl)thiazole <=> Diphosphate + Thiamin monophosphate (R03223, EC 2.5.1.3). Catalysed by thiamine-phosphate pyrophosphorylase: N7E81_13655, N7E81_13665.

Further reactions:
* Thiamin monophosphate => Thiamine. Thiamin monophosphate + H2O <=> Thiamine + Orthophosphate (R02135, EC 3.1.3.100). Catalysed by ribosome biogenesis GTPase / thiamine phosphate phosphatase: rsgA (N7E81_02845).
* Thiamin diphosphate => Thiamin monophosphate. Thiamin diphosphate + H2O <=> Thiamin monophosphate + Orthophosphate (R00615, EC 3.6.1.-). Catalysed by ribosome biogenesis GTPase / thiamine phosphate phosphatase: rsgA.
* Thiamin diphosphate => Thiamin triphosphate. Thiamin diphosphate + ADP <=> Thiamin triphosphate + AMP (R11319, EC 2.7.4.3). Catalysed by adenylate kinase: N7E81_03990.
* D-Glyceraldehyde 3-phosphate + Pyruvate => 1-Deoxy-D-xylulose 5-phosphate. Pyruvate + D-Glyceraldehyde 3-phosphate <=> 1-Deoxy-D-xylulose 5-phosphate + CO2 (R05636, EC 2.2.1.7). Catalysed by 1-deoxy-D-xylulose-5-phosphate synthase: dxs (N7E81_05865).
* [Enzyme]-cysteine + L-Cysteine => [Enzyme]-S-sulfanylcysteine. [Enzyme]-cysteine + L-Cysteine <=> [Enzyme]-S-sulfanylcysteine + L-Alanine (R07460, EC 2.8.1.7). Catalysed by cysteine desulfurase: N7E81_04295.
